D-ribose degradation in Romboutsia weinsteinii

Class: Carbohydrate metabolism. Proteins placed by automatic annotation (unreviewed entries).

Sub-pathway: D-ribose 5-phosphate from beta-D-ribopyranose
Step 1 of 2: D-ribose pyranase (EC 5.4.99.62). Genes: rbsD (CHL78_010465, A0A371J3F9), rbsD (CHL78_009140, A0A371J4A7)
  beta-D-ribopyranose = beta-D-ribofuranose [RHEA:25432]
Step 2 of 2: ribokinase (EC 2.7.1.15). Genes: rbsK (CHL78_010585, A0A371J2P8), rbsK (CHL78_010460, A0A371J3F8), rbsK (CHL78_009145, A0A371J4A9)
  D-ribose + ATP = D-ribose 5-phosphate + ADP + H(+) [RHEA:13697]
